Organism: Drosophila melanogaster
EC: 2.7.2.3

## Reactions catalysed
Glyceric acid 1,3-biphosphate + Adenosine diphosphate => 3-Phosphoglyceric acid + Adenosine triphosphate

Enzyme or complex: Phosphoglycerate kinase 1 (Phosphoglycerate kinase, Pgk, UniProt Q9VQF6)